Organism: Laticauda laticaudata. Proteins placed by automatic annotation (unreviewed entries).

Member: prostaglandin-E synthase (EC 5.3.99.3). Genes: PTGES2 (A0A8C5S6U7)
  prostaglandin H2 = prostaglandin E2 [RHEA:12893]
  prostaglandin H2 = (12S)-hydroxy-(5Z,8E,10E)-heptadecatrienoate + malonaldehyde [RHEA:48644]
Member. Genes: PTGS2 (A0A8C5SI76)
  (9Z,12Z)-octadecadienoate + AH2 + O2 = (13S)-hydroxy-(9Z,11E)-octadecadienoate + A + H2O [RHEA:75451]
  (9Z,12Z)-octadecadienoate + AH2 + O2 = (13R)-hydroxy-(9Z,11E)-octadecadienoate + A + H2O [RHEA:75455]
  (9Z,12Z)-octadecadienoate + AH2 + O2 = (9S)-hydroxy-(10E,12Z)-octadecadienoate + A + H2O [RHEA:75459]
  (9Z,12Z)-octadecadienoate + AH2 + O2 = (9R)-hydroxy-(10E,12Z)-octadecadienoate + A + H2O [RHEA:75447]
Member. Genes: PTGS1 (A0A8C5SZM8)
  (9Z,12Z)-octadecadienoate + AH2 + O2 = (9S)-hydroxy-(10E,12Z)-octadecadienoate + A + H2O [RHEA:75459]
  (9Z,12Z)-octadecadienoate + AH2 + O2 = (13S)-hydroxy-(9Z,11E)-octadecadienoate + A + H2O [RHEA:75451]
  (9Z,12Z)-octadecadienoate + AH2 + O2 = (13R)-hydroxy-(9Z,11E)-octadecadienoate + A + H2O [RHEA:75455]
  (9Z,12Z)-octadecadienoate + AH2 + O2 = (9R)-hydroxy-(10E,12Z)-octadecadienoate + A + H2O [RHEA:75447]

Pathway: prostaglandin biosynthesis (lipid metabolism) in Laticauda laticaudata.
